Butanoate metabolism in Muribaculaceae bacterium sp7 (metagenomic species pangenome msp_0608)
Subsystem of Gut microbiome atlas model msp_0608, a genome-scale metabolic model of Muribaculaceae bacterium sp7 (metagenomic species pangenome msp_0608). It holds 12 reactions.
The model file names no subsystems; reactions are grouped by the subsystem or pathway that their identifiers have in BiGG, VMH, KEGG or MetaCyc, so a group may be only a fragment of its pathway.

1. butyraldehyde:NAD+ oxidoreductase (CoA-acetylating), EC 1.2.1.10, 1.2.1.57
   NAD + CoA + Butanal -> NADH + H+ + Butyryl-CoA  (cytosol)

2. Butanoyl-CoA:orthophosphate butanoyltransferase, EC 2.3.1.19
   Phosphate + H+ + Butyryl-CoA <-> CoA + Butanoylphosphate  (cytosol)

3. ATP:butyrate 1-phosphotransferase, EC 2.7.2.7
   ADP + Butanoylphosphate -> ATP + H+ + Butyrate  (cytosol)

4. 4-Hydroxybutanoate:NAD+ oxidoreductase, EC 1.1.1.61
   NADH + H+ + 4-Oxobutanoate -> NAD + 4-Hydroxybutanoate  (cytosol)

5. acetyl-CoA: 4-hydroxybutanoate CoA transferase, EC 2.8.3.-
   Acetyl-CoA + 4-Hydroxybutanoate <-> Acetate + 4-Hydroxybutyryl-CoA  (cytosol)

6. 4-hydroxybutyryl-CoA dehydratase, EC 4.2.1.120
   4-Hydroxybutyryl-CoA <-> H2O + 3-Butenoyl-CoA  (cytosol)

7. Vinylacetyl-CoA delta3-delta2-isomerase, EC 5.3.3.3
   3-Butenoyl-CoA <-> Crotonyl-CoA  (cytosol)

8. Acetoin:NAD+ oxidoreductase, EC 1.1.1.5, 1.1.1.4
   NADH + H+ + DTYL -> NAD + ACTN  (cytosol)

9. (S,S)-Butane-2,3-diol:NAD+ oxidoreductase, EC 1.1.1.76
   NADH + H+ + ACTN -> NAD + (S,S)-2,3-Butanediol  (cytosol)

10. (R,R)-Butane-2,3-diol:NAD+ oxidoreductase, EC 1.1.1.4
   NAD + BDOH <-> NADH + H+ + ACTN  (cytosol)

11. rxn02527, EC 1.1.1.-
   NADH + H+ + Butanal -> NAD + n-Butanol  (cytosol)

12. rxn02528, EC 1.1.1.-
   NADPH + H+ + Butanal <-> NADP + n-Butanol  (cytosol)